Organism: Arabidopsis thaliana
Source: MapMan bin assignment (Mercator4 X4, Ensembl Plants 39)

Components (16):
AT4G37830, AT2G47380, AT1G32710, AT1G80230, ATMG00730, AT5G61310, AT4G28060, AT2G07687, AT5G57815, AT5G40382, AT3G15640, AT3G62400, YP_009243659, YP_009243679, COX6B, AT1G52710

Assembly (12):
AT1G02410, AT1G48510, AT1G53030, AT4G14145, COX17, COX19-1, COX19-2, HCC1, HCC2, OXA1, OXA1L, SURF1

MapMan bin: Cellular respiration > oxidative phosphorylation > cytochrome c oxidase complex
Identifier: 2.4.5
Parent bin: Cellular respiration > oxidative phosphorylation
Child terms with annotated genes: Cellular respiration > oxidative phosphorylation > cytochrome c oxidase complex > components (16); Cellular respiration > oxidative phosphorylation > cytochrome c oxidase complex > assembly (12)
